Organism: Mesorhizobium metallidurans STM 2683. Proteins placed by automatic annotation (unreviewed entries).

Sub-pathway: L-ornithine and urea from L-arginine
Step 1 of 1: arginase (EC 3.5.3.1). Genes: arcB (MESS2_810033, M5EVM8)
  L-arginine + H2O = urea + L-ornithine [RHEA:20569]

Pathway: urea cycle (nitrogen metabolism) in Mesorhizobium metallidurans STM 2683.
